Betaine biosynthesis via choline pathway in Mesorhizobium loti

Class: Amine and polyamine biosynthesis. Proteins placed by automatic annotation (unreviewed entries).

Sub-pathway: betaine aldehyde from choline (cytochrome c reductase route)
Step 1 of 1: choline dehydrogenase (EC 1.1.99.1). Genes: AU467_06875 (A0A101KNL6)
  choline + A = betaine aldehyde + AH2 [RHEA:17433]

Sub-pathway: betaine from betaine aldehyde
Step 1 of 1: betaine-aldehyde dehydrogenase (EC 1.2.1.8); choline dehydrogenase (EC 1.1.99.1). Genes: betA (C8D77_102561, A0A8E2WH77)
  betaine aldehyde + NAD(+) + H2O = glycine betaine + NADH + 2 H(+) [RHEA:15305]
  choline + A = betaine aldehyde + AH2 [RHEA:17433]
Step 1 of 1: betaine-aldehyde dehydrogenase (EC 1.2.1.8). Genes: betB (C8D77_102560, A0A8E2WHB6)
  betaine aldehyde + NAD(+) + H2O = glycine betaine + NADH + 2 H(+) [RHEA:15305]
  betaine aldehyde + NADP(+) + H2O = glycine betaine + NADPH + 2 H(+) [RHEA:30067]

Not placed at a step:
Other members. Genes: betI (AU467_06890, A0A101KNM8), betI (AU467_19145, A0A101KU95), betI (C8D77_102564, A0A8E2WEI0), betI (C8D77_102857, A0A8E2WF29)
